Aminoacyl-tRNA biosynthesis - Rossellomorea vietnamensis
KEGG pathway bvq00970
Organism: Rossellomorea vietnamensis (Prokaryotes > Bacteria > Bacilli > Rossellomorea)
Genes are placed on KEGG's reference pathway by orthology. The organism may not use every step.
Class: Genetic Information Processing > Translation

[Reactions]
- L-Asparaginyl-tRNA(Asn) => L-Aspartyl-tRNA(Asn). L-Asparaginyl-tRNA(Asn) + L-Glutamate + Orthophosphate + ADP <=> L-Aspartyl-tRNA(Asn) + L-Glutamine + ATP + H2O (R04212, EC 6.3.5.6). Catalysed by aspartyl-tRNA(Asn)/glutamyl-tRNA(Gln) amidotransferase subunit A: gatA (FHE72_02220); aspartyl-tRNA(Asn)/glutamyl-tRNA(Gln) amidotransferase subunit B: gatB (FHE72_02225); aspartyl-tRNA(Asn)/glutamyl-tRNA(Gln) amidotransferase subunit C: gatC (FHE72_02215).
- Glutaminyl-tRNA => L-Glutamyl-tRNA(Gln). Glutaminyl-tRNA + L-Glutamate + Orthophosphate + ADP <=> L-Glutamyl-tRNA(Gln) + L-Glutamine + ATP + H2O (R03905, EC 6.3.5.7). Catalysed by aspartyl-tRNA(Asn)/glutamyl-tRNA(Gln) amidotransferase subunit A: gatA; aspartyl-tRNA(Asn)/glutamyl-tRNA(Gln) amidotransferase subunit B: gatB; aspartyl-tRNA(Asn)/glutamyl-tRNA(Gln) amidotransferase subunit C: gatC.

[Other genes on the map]
- FHE72_00055: tRNA-Ala [K14218]
- FHE72_00200: tRNA-Ala [K14218]
- FHE72_00560: tRNA-Ala [K14218]
- FHE72_01010: tRNA-Ala [K14218]
- FHE72_18765: tRNA-Ala [K14218]
- FHE72_18900: tRNA-Ala [K14218]
- FHE72_21370: tRNA-Ala [K14218]
- FHE72_00550: tRNA-Arg [K14219]
- FHE72_01795: tRNA-Arg [K14219]
- FHE72_16170: tRNA-Arg [K14219]
- FHE72_16175: tRNA-Arg [K14219]
- FHE72_18775: tRNA-Arg [K14219]
- FHE72_20490: tRNA-Arg [K14219]
- FHE72_21380: tRNA-Arg [K14219]
- FHE72_00970: tRNA-Asn [K14220]
- FHE72_01755: tRNA-Asn [K14220]
- FHE72_06845: tRNA-Asn [K14220]
- FHE72_18715: tRNA-Asn [K14220]
- FHE72_21300: tRNA-Asn [K14220]
- FHE72_01770: tRNA-Asp [K14221]
- FHE72_01830: tRNA-Asp [K14221]
- FHE72_06870: tRNA-Asp [K14221]
- FHE72_18740: tRNA-Asp [K14221]
- FHE72_21345: tRNA-Asp [K14221]
- FHE72_23210: tRNA-Asp [K14221]
- FHE72_06910: tRNA-Cys [K14222]
- FHE72_21315: tRNA-Cys [K14222]
- FHE72_01000: tRNA-Gln [K14223]
- FHE72_01775: tRNA-Gln [K14223]
- FHE72_06900: tRNA-Gln [K14223]
- FHE72_14870: tRNA-Gln [K14223]
- FHE72_21320: tRNA-Gln [K14223]
- FHE72_00405: tRNA-Glu [K14224]
- FHE72_00980: tRNA-Glu [K14224]
- FHE72_01765: tRNA-Glu [K14224]
- FHE72_06855: tRNA-Glu [K14224]
- FHE72_18705: tRNA-Glu [K14224]
- FHE72_21415: tRNA-Glu [K14224]
- FHE72_23215: tRNA-Glu [K14224]
- FHE72_00540: tRNA-Gly [K14225]
- FHE72_01805: tRNA-Gly [K14225]
- FHE72_06905: tRNA-Gly [K14225]
- FHE72_06920: tRNA-Gly [K14225]
- FHE72_18725: tRNA-Gly [K14225]
- FHE72_18785: tRNA-Gly [K14225]
- FHE72_21310: tRNA-Gly [K14225]
- FHE72_21390: tRNA-Gly [K14225]
- FHE72_06895: tRNA-His [K14226]
- FHE72_18730: tRNA-His [K14226]
- FHE72_21325: tRNA-His [K14226]
- FHE72_00050: tRNA-Ile [K14227]
- FHE72_00195: tRNA-Ile [K14227]
- FHE72_18720: tRNA-Ile [K14227]
- FHE72_21305: tRNA-Ile [K14227]
- FHE72_00535: tRNA-Leu [K14228]
- FHE72_00545: tRNA-Leu [K14228]
- FHE72_01785: tRNA-Leu [K14228]
- FHE72_01790: tRNA-Leu [K14228]
- FHE72_06915: tRNA-Leu [K14228]
- FHE72_18780: tRNA-Leu [K14228]
- FHE72_18790: tRNA-Leu [K14228]
- FHE72_21385: tRNA-Leu [K14228]
- FHE72_21395: tRNA-Leu [K14228]
- FHE72_00530: tRNA-Lys [K14229]
- FHE72_01005: tRNA-Lys [K14229]
- FHE72_01780: tRNA-Lys [K14229]
- FHE72_18795: tRNA-Lys [K14229]
- FHE72_21400: tRNA-Lys [K14229]
- FHE72_23220: tRNA-Lys [K14229]
- FHE72_00410: tRNA-Met [K14230]
- FHE72_01825: tRNA-Met [K14230]
- FHE72_06865: tRNA-Met [K14230]
- FHE72_18745: tRNA-Met [K14230]
- FHE72_18755: tRNA-Ile [K14230]
- FHE72_18760: tRNA-Met [K14230]
- FHE72_21350: tRNA-Met [K14230]
- FHE72_21360: tRNA-Ile [K14230]
- FHE72_21365: tRNA-Met [K14230]
- FHE72_06875: tRNA-Phe [K14231]
- FHE72_18735: tRNA-Phe [K14231]
- FHE72_21340: tRNA-Phe [K14231]
- FHE72_23205: tRNA-Phe [K14231]
- FHE72_00555: tRNA-Pro [K14232]
- FHE72_01800: tRNA-Pro [K14232]
- FHE72_18770: tRNA-Pro [K14232]
- FHE72_21375: tRNA-Pro [K14232]
- FHE72_00115: tRNA-Ser [K14233]
- FHE72_01760: tRNA-Ser [K14233]
- FHE72_06850: tRNA-Ser [K14233]
- FHE72_18710: tRNA-Ser [K14233]
- FHE72_18750: tRNA-Ser [K14233]
- FHE72_21355: tRNA-Ser [K14233]
- FHE72_00525: tRNA-Thr [K14234]
- FHE72_00975: tRNA-Thr [K14234]
- FHE72_00990: tRNA-Thr [K14234]
- FHE72_06880: tRNA-Thr [K14234]
- FHE72_18800: tRNA-Thr [K14234]
- FHE72_21405: tRNA-Thr [K14234]
- FHE72_06890: tRNA-Trp [K14235]
- FHE72_21330: tRNA-Trp [K14235]
- FHE72_00995: tRNA-Tyr [K14236]
- FHE72_06885: tRNA-Tyr [K14236]
- FHE72_21335: tRNA-Tyr [K14236]
- FHE72_00520: tRNA-Val [K14237]
- FHE72_00985: tRNA-Val [K14237]
- FHE72_06860: tRNA-Val [K14237]
- FHE72_08410: tRNA-Val [K14237]
- FHE72_18805: tRNA-Val [K14237]
- FHE72_21410: tRNA-Val [K14237]
- FHE72_10575: tRNA-Sec [K14238]
